Retinol metabolism in Anseranas semipalmata

Class: Cofactor metabolism. Proteins placed by automatic annotation (unreviewed entries).

Member: NADP-retinol dehydrogenase (EC 1.1.1.300). Genes: Rdh10 (ANSSEM_R11630, A0A7K9V3K0)
  all-trans-retinol + NADP(+) = all-trans-retinal + NADPH + H(+) [RHEA:25033]
